One subsystem of EMBL GEMs Sporomusa malonica DSM 5090, a genome-scale metabolic model of Sporomusa malonica DSM 5090: 97 reactions and 65 genes.
The model file names no subsystems; reactions are grouped by the subsystem or pathway that their identifiers have in BiGG, VMH, KEGG or MetaCyc, so a group may be only a fragment of its pathway.

1. 2',3'-cyclic-nucleotide phosphodiesterase (UMP) (periplasm), EC 3.1.4.16
   2',3'-Cyclic UMP + H2O -> 3'-UMP + H+  (periplasm)
   Genes: WP_084574457.1 or WP_084577514.1

2. 3'-nucleotidase (UMP) (periplasm), EC 3.1.3.6
   3'-UMP + H2O -> Phosphate + Uridine  (periplasm)
   Genes: WP_084574457.1 or WP_084577514.1

3. 2',3'-cyclic-nucleotide phosphodiesterase (CMP) (periplasm), EC 3.1.4.16
   2',3'-Cyclic CMP + H2O -> 3'-cmp + H+  (periplasm)
   Genes: WP_084574457.1 or WP_084577514.1

4. 3'-nucleotidase (CMP) (periplasm), EC 3.1.3.6
   3'-cmp + H2O -> Cytidine + Phosphate  (periplasm)
   Genes: WP_084574457.1 or WP_084577514.1

5. 2',3'-cyclic-nucleotide phosphodiesterase (AMP) (periplasm), EC 3.1.4.16
   2',3'-Cyclic AMP + H2O -> 3'-AMP + H+  (periplasm)
   Genes: WP_084574457.1 or WP_084577514.1

6. 3'-nucleotidase (AMP) (periplasm), EC 3.1.3.6
   3'-AMP + H2O -> Adenosine + Phosphate  (periplasm)
   Genes: WP_084574457.1 or WP_084577514.1

7. 2',3'-cyclic-nucleotide phosphodiesterase (GMP) (periplasm), EC 3.1.4.16
   2',3'-Cyclic GMP + H2O -> 3'-GMP + H+  (periplasm)
   Genes: WP_084574457.1 or WP_084577514.1

8. 3'-nucleotidase (GMP) (periplasm), EC 3.1.3.6
   3'-GMP + H2O -> Guanosine + Phosphate  (periplasm)
   Genes: WP_084574457.1 or WP_084577514.1

9. Adenine deaminase, EC 3.5.4.2
   Adenine + H+ + H2O -> Hypoxanthine + Ammonium  (cytosol)
   Genes: WP_084575066.1

10. Hypoxanthine dehydrogenase, EC 1.17.1.4
   H2O + Hypoxanthine + NAD+ -> H+ + NADH + Xanthine  (cytosol)
   Genes: WP_084573880.1 or WP_084577425.1 or WP_084577426.1 or WP_084578065.1 or (WP_084575059.1 and WP_084575063.1 and WP_084575214.1) or (WP_084575996.1 and WP_084575997.1 and WP_084577426.1)

11. Xanthine dehydrogenase, EC 1.17.1.4
   H2O + NAD+ + Xanthine -> H+ + NADH + Urate  (cytosol)
   Genes: WP_084573880.1 or WP_084577425.1 or WP_084577426.1 or WP_084578065.1 or (WP_084575059.1 and WP_084575063.1 and WP_084575214.1) or (WP_084575996.1 and WP_084575997.1 and WP_084577426.1)

12. Xanthine phosphoribosyltransferase, EC 2.4.2.8
   5-Phospho-alpha-D-ribose 1-diphosphate + Xanthine -> Diphosphate + Xanthosine 5'-phosphate  (cytosol)
   Genes: WP_084574859.1 or WP_084575700.1

13. 5'-nucleotidase (XMP), EC 3.1.3.5
   H2O + Xanthosine 5'-phosphate -> Phosphate + Xanthosine  (cytosol)
   Genes: WP_084576045.1

14. Hypoxanthine phosphoribosyltransferase (Hypoxanthine), EC 2.4.2.8
   Hypoxanthine + 5-Phospho-alpha-D-ribose 1-diphosphate -> IMP + Diphosphate  (cytosol)
   Genes: WP_084577572.1

15. 5'-nucleotidase (IMP), EC 3.1.3.5
   H2O + IMP -> Inosine + Phosphate  (cytosol)
   Genes: WP_084576045.1

16. Purine-nucleoside phosphorylase (Inosine), EC 2.4.2.15
   Inosine + Phosphate <-> Hypoxanthine + Alpha-D-Ribose 1-phosphate  (cytosol)

17. Purine-nucleoside phosphorylase (Deoxyinosine), EC 2.4.2.4
   Deoxyinosine + Phosphate <-> 2-Deoxy-D-ribose 1-phosphate + Hypoxanthine  (cytosol)

18. Deoxyuridine phosphorylase, EC 2.4.2.4
   Deoxyuridine + Phosphate <-> 2-Deoxy-D-ribose 1-phosphate + Uracil  (cytosol)
   Genes: WP_084575123.1

19. Purine-nucleoside phosphorylase (Deoxyguanosine), EC 2.4.2.4
   Deoxyguanosine + Phosphate <-> 2-Deoxy-D-ribose 1-phosphate + Guanine  (cytosol)

20. Thymidine phosphorylase, EC 2.4.2.4
   Phosphate + Thymidine <-> 2-Deoxy-D-ribose 1-phosphate + Thymine  (cytosol)
   Genes: WP_084575123.1

21. Guanine deaminase, EC 3.5.4.3
   Guanine + H+ + H2O -> Ammonium + Xanthine  (cytosol)
   Genes: WP_084575057.1

22. Guanine phosphoribosyltransferase, EC 2.4.2.8
   Guanine + 5-Phospho-alpha-D-ribose 1-diphosphate -> GMP + Diphosphate  (cytosol)
   Genes: WP_084575183.1 or WP_084577572.1

23. Guanylate kinase (GMP:ATP), EC 2.7.4.8
   ATP + GMP <-> ADP + GDP  (cytosol)
   Genes: WP_084575017.1 or WP_084577800.1

24. 5'-nucleotidase (GMP), EC 3.1.3.5
   GMP + H2O -> Guanosine + Phosphate  (cytosol)
   Genes: WP_084576045.1

25. Guanosine kinase, EC 2.7.1.73
   ATP + Guanosine -> ADP + GMP + H+  (cytosol)

26. Pyrimidine-nucleoside phosphorylase (uracil), EC 2.4.2.3
   Phosphate + Uridine <-> Alpha-D-Ribose 1-phosphate + Uracil  (cytosol)
   Genes: WP_084575123.1

27. Uracil phosphoribosyltransferase, EC 2.4.2.9
   5-Phospho-alpha-D-ribose 1-diphosphate + Uracil -> Diphosphate + UMP  (cytosol)
   Genes: WP_084573985.1 or WP_084575023.1

28. 5'-nucleotidase (UMP), EC 3.1.3.5
   H2O + UMP -> Phosphate + Uridine  (cytosol)
   Genes: WP_084576045.1

29. Uridine kinase  ATPUridine, EC 2.7.1.48
   ATP + Uridine -> ADP + H+ + UMP  (cytosol)
   Genes: WP_084575883.1

30. UMP kinase, EC 2.7.4.4
   ATP + UMP <-> ADP + UDP  (cytosol)
   Genes: WP_084575097.1 or WP_084575397.1

31. Uridine kinase (GTP:Uridine), EC 2.7.1.48
   GTP + Uridine -> GDP + H+ + UMP  (cytosol)
   Genes: WP_084575883.1

32. Adenylate kinase, EC 2.7.4.3
   AMP + ATP <-> 2 ADP  (cytosol)
   Genes: WP_084577077.1

33. Adentylate kinase (GTP), EC 2.7.4.4
   AMP + GTP <-> ADP + GDP  (cytosol)
   Genes: WP_084577077.1

34. Adenylate cyclase, EC 4.6.1.1
   ATP -> CAMP + Diphosphate  (cytosol)
   Genes: WP_084575005.1 or WP_084576039.1

35. 3',5'-cyclic-nucleotide phosphodiesterase, EC 3.1.4.53
   CAMP + H2O -> AMP + H+  (cytosol)
   Genes: WP_084577310.1 or WP_084577328.1

36. Adenine phosphoribosyltransferase, EC 2.4.2.8
   Adenine + 5-Phospho-alpha-D-ribose 1-diphosphate -> AMP + Diphosphate  (cytosol)
   Genes: WP_084575183.1

37. ATP amine hydrolysis (spontaneous), EC 3.5.4.18
   ATP + H+ + H2O -> ITP + Ammonium  (cytosol)
   Genes: none (spontaneous)

38. Adentylate kinase (ITP)
   AMP + ITP <-> ADP + IDP  (cytosol)
   Genes: WP_084577077.1

39. Nucleoside-triphosphatase (ITP), EC 3.6.1.5
   H2O + ITP -> H+ + IDP + Phosphate  (cytosol)
   Genes: WP_084575000.1 or WP_084576416.1

40. Nucleoside triphosphate pyrophosphorylase (itp), EC 3.6.1.8
   H2O + ITP -> H+ + IMP + Diphosphate  (cytosol)
   Genes: WP_084577387.1 or WP_084577519.1

41. Cytosine deaminase, EC 3.5.4.1
   Cytosine + H+ + H2O -> Ammonium + Uracil  (cytosol)
   Genes: WP_084577471.1

42. Cytidylate kinase (CMP), EC 2.7.4.25
   ATP + CMP <-> ADP + CDP  (cytosol)
   Genes: WP_084575097.1

43. Nucleoside-diphosphate kinase (ATP:CDP), EC 2.7.4.6
   ATP + CDP <-> ADP + CTP  (cytosol)
   Genes: WP_084574668.1 or WP_084575046.1

44. Nucleoside-triphosphatase (CTP), EC 3.6.1.5
   CTP + H2O -> CDP + H+ + Phosphate  (cytosol)
   Genes: WP_084575000.1 or WP_084576416.1

45. Ribonucleoside-diphosphate reductase (CDP), EC 1.17.4.1
   CDP + Reduced thioredoxin -> DCDP + H2O + Oxidized thioredoxin  (cytosol)
   Genes: WP_084573764.1 or WP_084577119.1

46. Cytidylate kinase (dCMP), EC 2.7.4.25
   ATP + DCMP <-> ADP + DCDP  (cytosol)
   Genes: WP_084575097.1

47. Nucleoside-diphosphate kinase (ATP:dCDP), EC 2.7.4.6
   ATP + DCDP <-> ADP + DCTP  (cytosol)
   Genes: WP_084574668.1 or WP_084575046.1

48. Nucleoside triphosphate pyrophosphorylase (dctp), EC 3.6.1.65
   DCTP + H2O -> DCMP + H+ + Diphosphate  (cytosol)
   Genes: WP_084577519.1 or WP_084578305.1

49. 5'-nucleotidase (dCMP), EC 3.1.3.89
   DCMP + H2O -> Deoxycytidine + Phosphate  (cytosol)
   Genes: WP_084576045.1

50. Deoxycytidine deaminase, EC 3.5.4.5
   Deoxycytidine + H+ + H2O -> Deoxyuridine + Ammonium  (cytosol)
   Genes: WP_084576888.1

51. Nucleoside triphosphate pyrophosphorylase (ctp), EC 3.6.1.8
   CTP + H2O -> CMP + H+ + Diphosphate  (cytosol)
   Genes: WP_084577519.1 or WP_084578305.1

52. Ribonucleoside triphosphate reductase  CTP, EC 1.17.4.2
   CTP + Reduced thioredoxin -> DCTP + H2O + Oxidized thioredoxin  (cytosol)
   Genes: WP_084575495.1

53. Diguanylate cyclase
   2 GTP -> 2 Diphosphate + Cyclic diguanosine monophosphate  (cytosol)
   Genes: WP_084573828.1 or WP_084574211.1 or WP_084574862.1 or WP_084574961.1 or WP_084576424.1 or WP_084577234.1 or WP_084577397.1 or WP_084577413.1 or WP_084577422.1 or WP_084577596.1 or WP_084577651.1 or WP_084577769.1 or WP_084577990.1 or WP_084577998.1 or WP_084578414.1

54. GTP amine hydrolysis (spontaneous)
   GTP + H+ + H2O -> Ammonium + XTP  (cytosol)
   Genes: none (spontaneous)

55. Nucleoside triphosphate pyrophosphorylase (xtp), EC 3.6.1.66
   H2O + XTP -> H+ + Diphosphate + Xanthosine 5'-phosphate  (cytosol)
   Genes: WP_084577387.1

56. Guanylate cyclase, EC 4.6.1.2
   GTP -> 3',5'-Cyclic GMP + Diphosphate  (cytosol)
   Genes: WP_084575005.1 or WP_084576039.1

57. 3',5'-cyclic-nucleotide phosphodiesterase, EC 3.1.4.35
   3',5'-Cyclic GMP + H2O -> GMP + H+  (cytosol)
   Genes: WP_084577310.1

58. Linear diguanylate phosphodiesterase
   H2O + 5-Phosphoguanylyl(3->5)guanosine -> 2 GMP + H+  (cytosol)

59. Nucleoside-diphosphate kinase (ATP:GDP), EC 2.7.4.6
   ATP + GDP <-> ADP + GTP  (cytosol)
   Genes: WP_084574668.1 or WP_084575046.1

60. Nucleoside-diphosphate kinase (ATP:UDP), EC 2.7.4.6
   ATP + UDP <-> ADP + UTP  (cytosol)
   Genes: WP_084574668.1 or WP_084575046.1

61. Nucleoside triphosphate pyrophosphorylase (utp), EC 3.6.1.8
   H2O + UTP -> H+ + Diphosphate + UMP  (cytosol)
   Genes: WP_084577519.1

62. Ribonucleoside triphosphate reductase  UTP, EC 1.17.4.2
   Reduced thioredoxin + UTP -> DUTP + H2O + Oxidized thioredoxin  (cytosol)
   Genes: WP_084575495.1

63. DUTP diphosphatase, EC 3.6.1.23
   DUTP + H2O -> DUMP + H+ + Diphosphate  (cytosol)
   Genes: WP_084575374.1

64. 5'-nucleotidase (dUMP), EC 3.1.3.89
   DUMP + H2O -> Deoxyuridine + Phosphate  (cytosol)
   Genes: WP_084576045.1

65. Thymidylate synthase, EC 2.1.1.45
   DUMP + 5,10-Methylenetetrahydrofolate -> 7,8-Dihydrofolate + DTMP  (cytosol)
   Genes: WP_084578312.1

66. DTMP kinase, EC 2.7.4.9
   ATP + DTMP <-> ADP + DTDP  (cytosol)
   Genes: WP_084575667.1

67. Nucleoside-diphosphate kinase (ATP:dTDP), EC 2.7.4.6
   ATP + DTDP <-> ADP + DTTP  (cytosol)
   Genes: WP_084574668.1 or WP_084575046.1

68. Nucleoside triphosphate pyrophosphorylase (dttp), EC 3.6.1.19
   DTTP + H2O -> DTMP + H+ + Diphosphate  (cytosol)
   Genes: WP_084577519.1

69. 5'-nucleotidase (dTMP), EC 3.1.3.89
   DTMP + H2O -> Phosphate + Thymidine  (cytosol)
   Genes: WP_084576045.1

70. Uridylate kinase (dUMP), EC 2.7.4.9
   ATP + DUMP <-> ADP + DUDP  (cytosol)
   Genes: WP_084575097.1 or WP_084575397.1

71. Nucleoside-diphosphate kinase (ATP:dUDP), EC 2.7.4.6
   ATP + DUDP <-> ADP + DUTP  (cytosol)
   Genes: WP_084574668.1 or WP_084575046.1

72. Nicotinate-nucleotide adenylyltransferase, EC 2.7.7.18
   ATP + H+ + Nicotinate D-ribonucleotide <-> Deamino-NAD+ + Diphosphate  (cytosol)
   Genes: WP_084576155.1

73. 5'-nucleotidase (CMP), EC 3.1.3.91
   CMP + H2O -> Cytidine + Phosphate  (cytosol)
   Genes: WP_084576045.1

74. Cytidine deaminase, EC 3.5.4.5
   Cytidine + H+ + H2O -> Ammonium + Uridine  (cytosol)
   Genes: WP_084576888.1

75. Cytidine kinase (GTP), EC 2.7.1.48
   Cytidine + GTP -> CMP + GDP + H+  (cytosol)
   Genes: WP_084575883.1

76. 5'-nucleotidase (AMP), EC 3.1.3.5
   AMP + H2O -> Adenosine + Phosphate  (cytosol)
   Genes: WP_084576045.1

77. Adenosine kinase, EC 2.7.1.74
   Adenosine + ATP -> ADP + AMP + H+  (cytosol)
   Genes: WP_084577077.1

78. Nucleoside-triphosphatase (GTP), EC 3.6.5.6
   GTP + H2O -> GDP + H+ + Phosphate  (cytosol)
   Genes: WP_084575000.1 or WP_084576416.1

79. Nucleoside triphosphate pyrophosphorylase (gtp), EC 3.6.1.8
   GTP + H2O -> GMP + H+ + Diphosphate  (cytosol)
   Genes: WP_084577519.1 or WP_084578368.1

80. Nucleoside triphosphate pyrophosphorylase (atp), EC 3.6.1.8
   ATP + H2O -> AMP + H+ + Diphosphate  (cytosol)
   Genes: WP_084577519.1

81. Ribonucleoside-diphosphate reductase (ADP), EC 1.17.4.1
   ADP + Reduced thioredoxin -> DADP + H2O + Oxidized thioredoxin  (cytosol)
   Genes: WP_084573764.1 or WP_084577119.1

82. Deoxyadenylate kinase, EC 2.7.4.3
   ATP + DAMP <-> ADP + DADP  (cytosol)
   Genes: WP_084576391.1 or WP_084577077.1

83. Nucleoside-diphosphate kinase (ATP:dADP), EC 2.7.4.6
   ATP + DADP <-> ADP + DATP  (cytosol)
   Genes: WP_084574668.1 or WP_084575046.1

84. DATP amine hydrolysis (spontaneous)
   DATP + H+ + H2O -> DITP + Ammonium  (cytosol)
   Genes: none (spontaneous)

85. Nucleoside triphosphate pyrophosphorylase (ditp), EC 3.6.1.66
   DITP + H2O -> DIMP + H+ + Diphosphate  (cytosol)
   Genes: WP_084577387.1 or WP_084577519.1

86. 5'-nucleotidase (dIMP)
   DIMP + H2O -> Deoxyinosine + Phosphate  (cytosol)

87. Nucleoside triphosphate pyrophosphorylase (datp), EC 3.6.1.19
   DATP + H2O -> DAMP + H+ + Diphosphate  (cytosol)
   Genes: WP_084577519.1

88. 5'-nucleotidase (dAMP), EC 3.1.3.89
   DAMP + H2O -> Deoxyadenosine + Phosphate  (cytosol)
   Genes: WP_084576045.1

89. Ribonucleoside-diphosphate reductase (GDP), EC 1.17.4.1
   GDP + Reduced thioredoxin -> DGDP + H2O + Oxidized thioredoxin  (cytosol)
   Genes: WP_084573764.1 or WP_084577119.1

90. Deoxyguanylate kinase (dGMP:ATP), EC 2.7.4.8
   ATP + DGMP <-> ADP + DGDP  (cytosol)
   Genes: WP_084575017.1 or WP_084577800.1

91. Nucleoside-diphosphate kinase (ATP:dGDP), EC 2.7.4.6
   ATP + DGDP <-> ADP + DGTP  (cytosol)
   Genes: WP_084574668.1 or WP_084575046.1

92. Nucleoside triphosphate pyrophosphorylase (dgtp), EC 3.6.1.19
   DGTP + H2O -> DGMP + H+ + Diphosphate  (cytosol)
   Genes: WP_084577519.1 or WP_084578368.1

93. 5'-nucleotidase (dGMP), EC 3.1.3.89
   DGMP + H2O -> Deoxyguanosine + Phosphate  (cytosol)
   Genes: WP_084576045.1

94. Nucleoside triphosphate tripolyhydrolase, EC 3.1.5.1
   DGTP + H2O -> Deoxyguanosine + Inorganic triphosphate  (cytosol)
   Genes: WP_084576901.1

95. Ribonucleoside-diphosphate reductase (UDP), EC 1.17.4.1
   Reduced thioredoxin + UDP -> DUDP + H2O + Oxidized thioredoxin  (cytosol)
   Genes: WP_084573764.1 or WP_084577119.1

96. Ribonucleoside triphosphate reductase  ATP, EC 1.17.4.2
   ATP + Reduced thioredoxin -> DATP + H2O + Oxidized thioredoxin  (cytosol)
   Genes: WP_084575495.1

97. Ribonucleoside triphosphate reductase  GTP, EC 1.17.4.2
   GTP + Reduced thioredoxin -> DGTP + H2O + Oxidized thioredoxin  (cytosol)
   Genes: WP_084575495.1

Genes: WP_084574457.1, WP_084577514.1, WP_084575066.1, WP_084577077.1, WP_084575005.1, WP_084576039.1, WP_084575183.1, WP_084577471.1, WP_084576888.1, WP_084575883.1, WP_084575097.1, WP_084576391.1, WP_084575017.1, WP_084577800.1, WP_084573828.1, WP_084574211.1, WP_084574862.1, WP_084574961.1, WP_084576424.1, WP_084577234.1, WP_084577397.1, WP_084577413.1, WP_084577422.1, WP_084577596.1, WP_084577651.1, WP_084577769.1, WP_084577990.1, WP_084577998.1, WP_084578414.1, WP_084575667.1, WP_084575123.1, WP_084575374.1, WP_084575057.1, WP_084577572.1, WP_084573880.1, WP_084577425.1, WP_084577426.1, WP_084578065.1, WP_084575059.1, WP_084575063.1, WP_084575214.1, WP_084575996.1, WP_084575997.1, WP_084574668.1, WP_084575046.1, WP_084576155.1, WP_084576045.1, WP_084575000.1, WP_084576416.1, WP_084577519.1, WP_084578368.1, WP_084577387.1, WP_084578305.1, WP_084576901.1, WP_084577310.1, WP_084577328.1, WP_084573764.1, WP_084577119.1, WP_084575495.1, WP_084578312.1, WP_084575397.1, WP_084573985.1, WP_084575023.1, WP_084574859.1, WP_084575700.1

Subsystem: Nucleotide Salvage Pathway